Organism: Martelella mediterranea DSM 17316 MACL11, genome GCF_002043005.1 (Alphaproteobacteria); 2 of 4 orthologous groups of one pathway present.

- FhaC, Two-partner (type Vb) secretion system  protein, HlyB/FhaC/ShlB/HecB family (COG2831): Mame_RS00990 (WP_162141075.1, 600 aa), Mame_RS08075 (WP_018067638.1, 571 aa)
- TamB, Autotransporter translocation and assembly protein TamB (COG2911): Mame_RS05175 (WP_018064811.1, 1388 aa)
Not found in this genome: Hia (COG5295), EstA (COG5571)

Pathway or system: Type V secretion system.
